A KEGG organism pathway
Organism: Limimaricola variabilis (Prokaryotes > Bacteria > Alphaproteobacteria > Limimaricola)
The steps and any description are KEGG's general ones. This genome's genes are matched to them by orthology.

Reactions:
- Urea => CO2. Urea + H2O <=> CO2 + 2 Ammonia (R00131, EC 3.5.1.5). Catalysed by urease subunit alpha: ureC (T8T21_18550); urease subunit beta: T8T21_18555; urease subunit gamma: T8T21_18565.
- Urea-1-carboxylate => CO2. Urea-1-carboxylate + H2O <=> 2 CO2 + 2 Ammonia (R00005, EC 3.5.1.54). Catalysed by allophanate hydrolase: T8T21_09050.
- Urea => HCO3-. Urea + 2 H2O <=> HCO3- + 2 Ammonia (R13420, EC 3.5.1.5). Catalysed by urease subunit alpha: ureC; urease subunit beta: T8T21_18555; urease subunit gamma: T8T21_18565.

Name of this pathway: Atrazine degradation - Limimaricola variabilis
KEGG pathway lvr00791
Class: Metabolism > Xenobiotics biodegradation and metabolism
